L-cysteine biosynthesis in Glycomyces paridis

Class: Amino-acid biosynthesis. Proteins placed by automatic annotation (unreviewed entries).

Sub-pathway: L-cysteine from L-homocysteine and L-serine
Step 1 of 2: cystathionine beta-synthase (EC 4.2.1.22). Genes: E9998_16545 (A0A4S8P9Y4)
  L-homocysteine + L-serine = L,L-cystathionine + H2O [RHEA:10112]
